A KEGG organism pathway
Organism: Plasmodium cynomolgi (Eukaryotes > Protists > Alveolates > Apicomplexans)
Genes are placed on KEGG's reference pathway by orthology. The organism may not use every step.

Reactions
  Propanoyl-CoA <=> Propionyladenylate. Propionyladenylate + CoA <=> AMP + Propanoyl-CoA (R00926, EC 6.2.1.1). Catalysed by acetyl-CoA synthetase: PCYB_113020.
  Propionyladenylate <=> Propanoate. ATP + Propanoate <=> Diphosphate + Propionyladenylate (R01354, EC 6.2.1.1). Catalysed by acetyl-CoA synthetase: PCYB_113020.
  Thiamin diphosphate + 2-Oxobutanoate => 2-(alpha-Hydroxypropyl)thiamine diphosphate. 2-Oxobutanoate + Thiamin diphosphate <=> 2-(alpha-Hydroxypropyl)thiamine diphosphate + CO2 (R10996, EC 1.2.4.4). Catalysed by 2-oxoisovalerate dehydrogenase E1 component subunit alpha: PCYB_142210; 2-oxoisovalerate dehydrogenase E1 component subunit beta: PCYB_103700.
  2-(alpha-Hydroxypropyl)thiamine diphosphate + Enzyme N6-(lipoyl)lysine <=> Enzyme N6-(S-propyldihydrolipoyl)lysine + Thiamin diphosphate (R10997, EC 1.2.4.4). Catalysed by 2-oxoisovalerate dehydrogenase E1 component subunit alpha: PCYB_142210; 2-oxoisovalerate dehydrogenase E1 component subunit beta: PCYB_103700.
  Enzyme N6-(S-propyldihydrolipoyl)lysine => Enzyme N6-(dihydrolipoyl)lysine + Propanoyl-CoA. Propanoyl-CoA + Enzyme N6-(dihydrolipoyl)lysine <=> CoA + Enzyme N6-(S-propyldihydrolipoyl)lysine (R10998, EC 2.3.1.168). Catalysed by 2-oxoisovalerate dehydrogenase E2 component (dihydrolipoyl transacylase): PCYB_084550.
  Enzyme N6-(dihydrolipoyl)lysine => Enzyme N6-(lipoyl)lysine. Enzyme N6-(dihydrolipoyl)lysine + NAD+ <=> Enzyme N6-(lipoyl)lysine + NADH + H+ (R07618, EC 1.8.1.4). Catalysed by dihydrolipoyl dehydrogenase: PCYB_052600, PCYB_145780.
  Acetyl-CoA => Malonyl-CoA. ATP + Acetyl-CoA + HCO3- <=> ADP + Orthophosphate + Malonyl-CoA (R00742, EC 6.4.1.2). Catalysed by acetyl-CoA carboxylase / biotin carboxylase 1: PCYB_124540.
  Succinate <=> Succinyl-CoA. GTP + Succinate + CoA <=> GDP + Orthophosphate + Succinyl-CoA (R00432, EC 6.2.1.4). Catalysed by succinyl-CoA synthetase alpha subunit: PCYB_091540; succinyl-CoA synthetase beta subunit: PCYB_132710.

Other genes on the map
  PCYB_146570: 3-hydroxyisobutyryl-coenzyme

This pathway is Propanoate metabolism - Plasmodium cynomolgi.
KEGG pathway pcy00640
Class: Metabolism > Carbohydrate metabolism
